RNA processing > pre-mRNA splicing > U2-type-intron-specific major spliceosome > U1 small nuclear ribonucleoprotein particle (snRNP) > accessory protein activities > pre-mRNA-processing protein (PRP39)
Beta vulgaris, MapMan bin assignment (PLAZA 5.0)

Identifier: 16.2.1.1.5.3
Parent bin: RNA processing > pre-mRNA splicing > U2-type-intron-specific major spliceosome > U1 small nuclear ribonucleoprotein particle (snRNP) > accessory protein activities

Genes assigned to this bin (2):
- EL10Ac7g17680
- EL10Ac8g19790
